Tetrahydrofolate biosynthesis in Berryella wangjianweii

Class: Cofactor biosynthesis. Proteins placed by automatic annotation (unreviewed entries).

Sub-pathway: 7,8-dihydrofolate from 2-amino-4-hydroxy-6-hydroxymethyl-7,8-dihydropteridine diphosphate and 4-aminobenzoate
Step 1 of 2: dihydropteroate synthase (EC 2.5.1.15); 2-amino-4-hydroxy-6-hydroxymethyldihydropteridine diphosphokinase (EC 2.7.6.3). Genes: folP (HLV38_06905, A0A6M8JAK3)
  (7,8-dihydropterin-6-yl)methyl diphosphate + 4-aminobenzoate = 7,8-dihydropteroate + diphosphate [RHEA:19949]
  6-hydroxymethyl-7,8-dihydropterin + ATP = (7,8-dihydropterin-6-yl)methyl diphosphate + AMP + H(+) [RHEA:11412]

Not placed at a step:
Other members. Genes: HLV38_06310 (A0A6M8J984)
